# Spipo2G0069500 targets (part 2 of 2)

Organism: Spirodela polyrhiza
Source: PlantRegMap
Method: promoter scan with the factor's binding motif, no further support

Genes with the motif in their promoter, continued:
Spipo4G0100100, Spipo0G0133200, Spipo4G0039800, Spipo8G0039800, Spipo10G0051400, Spipo14G0058000, Spipo21G0009700, Spipo16G0016600, Spipo19G0033800, Spipo4G0038100, Spipo11G0019600, Spipo17G0003900, Spipo3G0099000, Spipo3G0069400, Spipo10G0053900, Spipo22G0004600, Spipo3G0100900, Spipo15G0035300, Spipo24G0002400, Spipo6G0039500, Spipo8G0014400, Spipo5G0016300, Spipo9G0027000, Spipo4G0055300, Spipo13G0039100,
Spipo26G0028600, Spipo3G0081800, Spipo0G0069800, Spipo6G0029200, Spipo23G0004100, Spipo0G0014100, Spipo5G0060700, Spipo0G0146800, Spipo28G0001200, Spipo23G0003900, Spipo1G0055400, Spipo16G0011400, Spipo6G0039000, Spipo6G0013100, Spipo0G0168400, Spipo6G0042700, Spipo1G0056400, Spipo9G0054900, Spipo1G0019100, Spipo0G0020300, Spipo5G0073900, Spipo23G0035400, Spipo7G0047200, Spipo5G0012000, Spipo3G0034600,
Spipo2G0045900, Spipo15G0029100, Spipo15G0045900, Spipo4G0085700, Spipo0G0004400, Spipo0G0166300, Spipo2G0079600, Spipo4G0043200, Spipo15G0040700, Spipo5G0028100, Spipo16G0054700, Spipo26G0023200, Spipo11G0051800, Spipo9G0041300, Spipo4G0013000, Spipo3G0091800, Spipo1G0007700, Spipo11G0030400, Spipo3G0087200, Spipo0G0129200, Spipo13G0029600, Spipo1G0076200, Spipo5G0008600, Spipo2G0086500, Spipo27G0003200,
Spipo2G0035800, Spipo7G0015200, Spipo22G0020100, Spipo23G0012200, Spipo30G0013700, Spipo2G0075900, Spipo16G0011000, Spipo9G0051500, Spipo9G0044400, Spipo0G0085500, Spipo0G0116800, Spipo3G0079200, Spipo1G0126100, Spipo22G0044800, Spipo1G0105700, Spipo23G0024400, Spipo1G0099200, Spipo4G0049300, Spipo10G0013800, Spipo10G0048400, Spipo31G0001400, Spipo11G0040100, Spipo5G0060900, Spipo2G0001400, Spipo4G0110700,
Spipo5G0032200, Spipo1G0084800, Spipo0G0184400, Spipo13G0049700, Spipo9G0005800, Spipo13G0054400, Spipo7G0040700, Spipo4G0007100, Spipo31G0010100, Spipo28G0010400, Spipo28G0017900, Spipo0G0126300, Spipo2G0034600, Spipo5G0002500, Spipo8G0050100, Spipo0G0130000, Spipo13G0025900, Spipo2G0034900, Spipo20G0028100, Spipo17G0050400, Spipo5G0012500, Spipo12G0020400, Spipo5G0010100, Spipo1G0065200, Spipo4G0014500,
Spipo23G0023100, Spipo20G0028900, Spipo10G0034400, Spipo12G0052500, Spipo2G0060000, Spipo7G0050700, Spipo5G0065500, Spipo6G0044400, Spipo8G0004300, Spipo14G0017500, Spipo0G0120700, Spipo14G0041400, Spipo20G0008400, Spipo26G0015600, Spipo1G0093100, Spipo10G0010300, Spipo6G0009100, Spipo4G0068300, Spipo15G0005100, Spipo17G0007400, Spipo32G0010900, Spipo19G0021800, Spipo22G0032300, Spipo4G0030100, Spipo15G0033000,
Spipo6G0035000, Spipo15G0016400, Spipo0G0024700, Spipo12G0063400, Spipo7G0061800, Spipo0G0033900, Spipo7G0061200, Spipo32G0001400, Spipo5G0002600, Spipo13G0026200, Spipo7G0022800, Spipo14G0055300, Spipo7G0043200, Spipo3G0020000, Spipo22G0011200, Spipo0G0069600, Spipo15G0020000, Spipo27G0006900, Spipo1G0100300, Spipo25G0006300, Spipo3G0109600, Spipo6G0074100, Spipo10G0053600, Spipo21G0029000, Spipo11G0002500,
Spipo14G0047700, Spipo26G0001000, Spipo0G0020900, Spipo1G0085800, Spipo9G0001700, Spipo9G0037600, Spipo7G0017200, Spipo0G0078700, Spipo16G0025500, Spipo17G0022500, Spipo0G0168100, Spipo0G0111600, Spipo1G0010700, Spipo17G0037600, Spipo8G0053800, Spipo11G0026900, Spipo24G0011200, Spipo6G0014200, Spipo22G0015200, Spipo0G0132100, Spipo30G0008200, Spipo25G0004800, Spipo2G0098700, Spipo4G0029700, Spipo16G0025000,
Spipo9G0042900, Spipo20G0013100, Spipo18G0028400, Spipo20G0028800, Spipo0G0157700, Spipo1G0104600, Spipo1G0081900, Spipo32G0008100, Spipo4G0068100, Spipo18G0033700, Spipo2G0013000, Spipo19G0034300, Spipo6G0007800, Spipo3G0072800, Spipo21G0017800, Spipo9G0019000, Spipo0G0054500, Spipo22G0010400, Spipo5G0012800, Spipo6G0049000, Spipo5G0018700, Spipo4G0005300, Spipo17G0016800, Spipo0G0080700, Spipo3G0108000,
Spipo13G0051200, Spipo10G0041900, Spipo17G0043900, Spipo12G0045500, Spipo27G0015100, Spipo25G0013500, Spipo0G0052400, Spipo22G0013000, Spipo3G0071600, Spipo1G0007900, Spipo0G0062000, Spipo7G0010300, Spipo10G0020600, Spipo27G0019500, Spipo10G0008100, Spipo0G0159500, Spipo22G0023900, Spipo1G0058700, Spipo3G0093100, Spipo23G0024500, Spipo14G0030200, Spipo0G0189100, Spipo22G0012400, Spipo20G0030700, Spipo11G0051200,
Spipo25G0005400, Spipo1G0122900, Spipo11G0013700, Spipo31G0005300, Spipo28G0018600, Spipo2G0116300, Spipo23G0026300, Spipo5G0026700, Spipo2G0103600, Spipo13G0022000, Spipo2G0042400, Spipo7G0026000, Spipo7G0052000, Spipo5G0064100, Spipo4G0072800, Spipo12G0008800, Spipo0G0052500, Spipo11G0021700, Spipo1G0001300, Spipo4G0063100, Spipo3G0047700, Spipo14G0037000, Spipo8G0024200, Spipo5G0064800, Spipo3G0103900,
Spipo9G0047700, Spipo7G0042400, Spipo1G0107200, Spipo23G0019700, Spipo14G0043200, Spipo19G0010400, Spipo0G0075800, Spipo1G0063100, Spipo26G0010200, Spipo3G0047300, Spipo9G0035800, Spipo12G0058700, Spipo12G0009900, Spipo24G0011100, Spipo12G0059400, Spipo9G0037900, Spipo0G0053900, Spipo1G0108900, Spipo4G0071000, Spipo20G0034100, Spipo5G0031800, Spipo3G0098600, Spipo19G0006000, Spipo0G0172400, Spipo22G0040000,
Spipo15G0020100, Spipo5G0058800, Spipo10G0008000, Spipo1G0122300, Spipo13G0051500, Spipo23G0012800, Spipo10G0001700, Spipo17G0045200, Spipo29G0001800, Spipo4G0028200, Spipo16G0026600, Spipo31G0013300, Spipo23G0039400, Spipo22G0044100, Spipo1G0025500, Spipo10G0035600, Spipo15G0009200, Spipo0G0113500, Spipo11G0058000, Spipo8G0021900, Spipo2G0125300, Spipo0G0036300, Spipo13G0036400, Spipo0G0025400, Spipo8G0038600,
Spipo3G0049500, Spipo20G0023900, Spipo19G0027900, Spipo22G0008300, Spipo24G0000300, Spipo19G0020900, Spipo0G0063200, Spipo4G0043400, Spipo0G0010500, Spipo0G0053100, Spipo28G0010600, Spipo4G0065800, Spipo5G0067100, Spipo2G0059500, Spipo28G0011100, Spipo15G0047500, Spipo2G0025600, Spipo4G0007500, Spipo20G0010600, Spipo0G0085400, Spipo9G0057100, Spipo0G0021000, Spipo23G0018000, Spipo15G0003100, Spipo8G0042200,
Spipo0G0013300, Spipo2G0090300, Spipo3G0044400, Spipo22G0036700, Spipo1G0066300, Spipo2G0115600, Spipo4G0040000, Spipo3G0063400, Spipo20G0026500, Spipo2G0043600, Spipo3G0010300, Spipo0G0179600, Spipo5G0011300, Spipo20G0004700, Spipo17G0038800, Spipo31G0005400, Spipo3G0003800, Spipo15G0004000, Spipo1G0065000, Spipo18G0028200, Spipo0G0089800, Spipo1G0038900, Spipo11G0055100, Spipo5G0006600, Spipo11G0009300,
Spipo19G0026900, Spipo3G0038500, Spipo4G0004900, Spipo12G0057300, Spipo3G0038000, Spipo22G0032400, Spipo0G0110700, Spipo1G0076300, Spipo31G0006400, Spipo23G0014700, Spipo22G0044000, Spipo20G0024600, Spipo8G0035300, Spipo22G0039000, Spipo2G0018600, Spipo15G0038400, Spipo3G0017700, Spipo28G0014400, Spipo6G0040000, Spipo13G0039400, Spipo0G0118600, Spipo9G0027200, Spipo10G0046700, Spipo14G0003500, Spipo23G0006100,
Spipo3G0087100, Spipo18G0031300, Spipo15G0029600, Spipo13G0040500, Spipo16G0031900, Spipo0G0160800, Spipo7G0049500, Spipo15G0024200, Spipo0G0048600, Spipo1G0039100, Spipo11G0012900, Spipo3G0018000, Spipo25G0014600, Spipo9G0028900, Spipo14G0008400, Spipo13G0039000, Spipo18G0008400, Spipo2G0095300, Spipo15G0042700, Spipo16G0035100, Spipo11G0049900, Spipo7G0048500, Spipo1G0120700, Spipo23G0011900, Spipo1G0009900,
Spipo3G0114000, Spipo24G0019600, Spipo0G0020700, Spipo16G0038000, Spipo13G0017500, Spipo18G0029400, Spipo5G0069600, Spipo2G0105300, Spipo32G0010500, Spipo21G0022000, Spipo1G0025900, Spipo2G0020100, Spipo15G0043000, Spipo15G0021900, Spipo0G0047200, Spipo12G0057900, Spipo7G0042000, Spipo0G0188200, Spipo1G0097300, Spipo20G0018000, Spipo0G0171200, Spipo16G0009300, Spipo18G0019700, Spipo0G0051800, Spipo6G0066500,
Spipo17G0002600, Spipo9G0009400, Spipo0G0053700, Spipo7G0009800, Spipo2G0100300, Spipo8G0020100, Spipo8G0008300, Spipo3G0002500, Spipo17G0044000, Spipo23G0010800, Spipo9G0016400, Spipo20G0011700, Spipo0G0040000, Spipo22G0011800, Spipo16G0013300, Spipo0G0029400, Spipo14G0050700, Spipo22G0015700, Spipo22G0040600, Spipo3G0041500, Spipo14G0023000, Spipo2G0099800, Spipo13G0002300, Spipo25G0003500, Spipo1G0045800,
Spipo26G0010100, Spipo2G0100600, Spipo20G0036000, Spipo17G0045300, Spipo20G0027500, Spipo13G0017400, Spipo1G0040300, Spipo22G0035700, Spipo21G0027400, Spipo6G0061800, Spipo31G0011100, Spipo21G0015200, Spipo23G0001100, Spipo1G0026600, Spipo11G0030200, Spipo15G0043200, Spipo6G0061600, Spipo28G0020600, Spipo20G0035100, Spipo0G0010000, Spipo18G0016100, Spipo0G0167000, Spipo0G0119300, Spipo21G0006900, Spipo16G0052400,
Spipo4G0107600, Spipo0G0115600, Spipo28G0014800, Spipo20G0025200, Spipo2G0122000, Spipo0G0075700, Spipo21G0027300, Spipo6G0071700, Spipo2G0035700, Spipo12G0033600, Spipo0G0053500, Spipo30G0006600, Spipo22G0024100, Spipo0G0071600, Spipo5G0045300, Spipo5G0014900, Spipo0G0154200, Spipo27G0002100, Spipo1G0085900, Spipo16G0010800, Spipo13G0037800, Spipo20G0032800, Spipo20G0036300, Spipo17G0022200, Spipo5G0022400,
Spipo2G0018200, Spipo3G0103000, Spipo29G0016500, Spipo6G0073200, Spipo3G0015300, Spipo23G0039000, Spipo5G0051000, Spipo2G0058400, Spipo0G0011200, Spipo3G0022600, Spipo8G0012200, Spipo22G0027100, Spipo9G0017100, Spipo0G0014400, Spipo13G0005600, Spipo1G0064800, Spipo7G0045800, Spipo3G0113900, Spipo2G0031400, Spipo32G0000900, Spipo23G0017400, Spipo29G0004700, Spipo11G0061600, Spipo11G0033300, Spipo26G0028800,
Spipo17G0024000, Spipo12G0064700, Spipo5G0047600, Spipo11G0055500, Spipo0G0054900, Spipo4G0054500, Spipo1G0007500, Spipo9G0019400, Spipo0G0111100, Spipo28G0014100, Spipo23G0019900, Spipo10G0001200, Spipo11G0023900, Spipo10G0045400, Spipo16G0045900, Spipo18G0023500, Spipo22G0009100, Spipo13G0036900, Spipo20G0012300, Spipo17G0015200, Spipo2G0090800, Spipo11G0023500, Spipo0G0087000, Spipo22G0034600, Spipo3G0113100,
Spipo15G0009100, Spipo5G0064000, Spipo0G0181200, Spipo5G0044700, Spipo16G0012300, Spipo2G0048700, Spipo3G0081400, Spipo9G0025700, Spipo14G0025600, Spipo9G0042300, Spipo4G0094900, Spipo23G0026700, Spipo7G0069300, Spipo3G0103500, Spipo22G0040300, Spipo3G0041600, Spipo16G0007500, Spipo0G0167400, Spipo0G0002300, Spipo9G0009800, Spipo5G0046100, Spipo8G0053500, Spipo25G0017100, Spipo0G0032000, Spipo10G0049500,
Spipo0G0004600, Spipo28G0000900, Spipo5G0040100, Spipo9G0016900, Spipo0G0009900, Spipo29G0011300, Spipo4G0005200, Spipo17G0046900, Spipo8G0021000, Spipo7G0017300, Spipo6G0011000, Spipo30G0015500, Spipo6G0059900, Spipo12G0052200, Spipo20G0008600, Spipo27G0012700, Spipo24G0025300, Spipo0G0142500, Spipo23G0021800, Spipo14G0026000, Spipo6G0065300, Spipo0G0089000, Spipo1G0029900, Spipo32G0006100, Spipo9G0040400,
Spipo7G0041000, Spipo28G0025700, Spipo19G0015600, Spipo7G0000400, Spipo32G0003600, Spipo7G0001700, Spipo32G0011300, Spipo9G0016700, Spipo6G0049200, Spipo5G0018300, Spipo5G0030900, Spipo5G0073000, Spipo11G0019700, Spipo4G0101600, Spipo31G0004700, Spipo21G0027000, Spipo4G0040900, Spipo2G0102100, Spipo23G0028200, Spipo4G0059500, Spipo4G0055500, Spipo20G0020800, Spipo3G0058800, Spipo26G0021800, Spipo14G0043000,
Spipo3G0030000, Spipo5G0028900, Spipo13G0000700, Spipo17G0011100, Spipo27G0015600, Spipo2G0050600, Spipo22G0038300, Spipo31G0002700, Spipo7G0001100, Spipo13G0052600, Spipo7G0037800, Spipo3G0104000, Spipo8G0047300, Spipo2G0029500, Spipo9G0037800, Spipo1G0098800, Spipo26G0016900, Spipo4G0078400, Spipo0G0161800, Spipo7G0066300, Spipo14G0047500, Spipo29G0022500, Spipo12G0051100, Spipo6G0077500, Spipo7G0003100,
Spipo15G0040500, Spipo7G0010800, Spipo1G0013100, Spipo11G0059200, Spipo26G0022800, Spipo12G0040300, Spipo11G0024500, Spipo22G0003200, Spipo18G0018500, Spipo0G0045200, Spipo8G0029800, Spipo0G0064700, Spipo29G0026200, Spipo1G0047900, Spipo6G0073100, Spipo15G0024900, Spipo9G0002700, Spipo8G0040300, Spipo0G0093300, Spipo4G0111900, Spipo2G0029200, Spipo1G0007200, Spipo15G0021100, Spipo12G0024100, Spipo0G0156300,
Spipo6G0060900, Spipo16G0057000, Spipo1G0106400, Spipo3G0034500, Spipo16G0029700, Spipo11G0053400, Spipo9G0027700, Spipo19G0001400, Spipo20G0037600, Spipo20G0011200, Spipo26G0027000, Spipo3G0041100, Spipo9G0026900, Spipo15G0045300, Spipo4G0046300, Spipo1G0109000, Spipo1G0063700, Spipo23G0036200, Spipo19G0002000, Spipo7G0056100, Spipo4G0106900, Spipo14G0039300, Spipo7G0019900, Spipo11G0030900, Spipo28G0022500,
Spipo0G0105000, Spipo16G0005800, Spipo0G0094400, Spipo1G0082000, Spipo12G0041600, Spipo0G0065800, Spipo16G0043500, Spipo0G0033700, Spipo21G0018100, Spipo4G0091100, Spipo20G0014800, Spipo12G0015200, Spipo0G0143100, Spipo20G0009700, Spipo3G0096900, Spipo10G0039200, Spipo14G0037200, Spipo0G0169500, Spipo14G0044100, Spipo15G0033500, Spipo8G0014500, Spipo13G0013500, Spipo19G0037600, Spipo9G0012100, Spipo17G0020000,
Spipo24G0003300, Spipo26G0023000, Spipo8G0039300, Spipo13G0034500, Spipo11G0045000, Spipo2G0105000, Spipo9G0036000, Spipo4G0046200, Spipo9G0025900, Spipo3G0076200, Spipo7G0041400, Spipo2G0066100, Spipo16G0047500, Spipo5G0057100, Spipo1G0092700, Spipo27G0016600, Spipo17G0033700, Spipo0G0180200, Spipo15G0024300, Spipo19G0006400, Spipo12G0052100, Spipo1G0012700, Spipo24G0003700, Spipo6G0050300, Spipo9G0017800,
Spipo4G0090800, Spipo21G0009900, Spipo13G0035100, Spipo1G0067800, Spipo1G0058200, Spipo3G0097900, Spipo4G0080800, Spipo11G0024400, Spipo16G0039300, Spipo14G0055400, Spipo20G0006800, Spipo29G0005200, Spipo32G0000600, Spipo3G0000500, Spipo0G0173800, Spipo2G0111200, Spipo4G0082500, Spipo1G0003500, Spipo2G0049900, Spipo0G0108200, Spipo4G0078500, Spipo14G0058100, Spipo13G0007200, Spipo6G0048500, Spipo4G0102600,
Spipo1G0088200, Spipo1G0074000, Spipo7G0006400, Spipo16G0001200, Spipo22G0017500, Spipo16G0053700, Spipo30G0001000, Spipo9G0050000, Spipo3G0089400, Spipo23G0034100, Spipo10G0006600, Spipo0G0089300, Spipo7G0051700, Spipo17G0048400, Spipo3G0088800, Spipo0G0163500, Spipo17G0023200, Spipo28G0024800, Spipo0G0122900, Spipo19G0006500, Spipo6G0007400, Spipo22G0005100, Spipo3G0113200, Spipo6G0038200, Spipo0G0177000,
Spipo18G0010600, Spipo14G0027300, Spipo14G0047400, Spipo28G0001900, Spipo12G0037500, Spipo7G0057900, Spipo3G0041400, Spipo11G0023100, Spipo5G0037800, Spipo17G0026500, Spipo12G0064800, Spipo4G0087200, Spipo10G0053700, Spipo5G0033600, Spipo23G0034400, Spipo9G0019600, Spipo29G0008900, Spipo8G0021400, Spipo6G0003500, Spipo14G0026600, Spipo7G0045600, Spipo8G0041700, Spipo16G0048400, Spipo9G0035700, Spipo17G0038700,
Spipo5G0020400, Spipo12G0037300, Spipo1G0113400, Spipo0G0141700, Spipo29G0026000, Spipo29G0015900, Spipo2G0021800, Spipo2G0078900, Spipo0G0013500, Spipo2G0005200, Spipo1G0031600, Spipo3G0088400, Spipo0G0038000, Spipo31G0004300, Spipo4G0102700, Spipo17G0014000, Spipo10G0038200, Spipo4G0052700, Spipo15G0012700, Spipo28G0009800, Spipo3G0036200, Spipo1G0112100, Spipo5G0048600, Spipo15G0048000, Spipo5G0049900,
Spipo13G0025000, Spipo8G0042900, Spipo16G0056800, Spipo14G0008500, Spipo14G0029100, Spipo7G0015700, Spipo11G0027900, Spipo23G0016800, Spipo12G0012200, Spipo4G0052100, Spipo9G0060100, Spipo4G0053600, Spipo1G0114600, Spipo16G0009700, Spipo12G0046800, Spipo6G0033900, Spipo12G0029700, Spipo0G0079900, Spipo22G0013200, Spipo12G0034600, Spipo5G0067000, Spipo14G0041700, Spipo21G0002200, Spipo0G0077600, Spipo2G0040100,
Spipo3G0071200, Spipo18G0024200, Spipo10G0012000, Spipo14G0012700, Spipo3G0079500, Spipo16G0050200, Spipo13G0008300, Spipo16G0034800, Spipo2G0020900, Spipo1G0086900, Spipo0G0073800, Spipo12G0033300, Spipo27G0017600, Spipo4G0048100, Spipo18G0015800, Spipo0G0118700, Spipo4G0045900, Spipo0G0146300, Spipo13G0028600, Spipo14G0022800, Spipo2G0029900, Spipo10G0017600, Spipo9G0044300, Spipo4G0013800, Spipo9G0024000,
Spipo25G0001400, Spipo26G0028100, Spipo10G0013300, Spipo9G0054500, Spipo28G0020300, Spipo31G0010400, Spipo14G0038900, Spipo28G0014900, Spipo4G0031700, Spipo13G0026300, Spipo21G0007700, Spipo9G0020900, Spipo20G0034800, Spipo11G0024000, Spipo29G0015300, Spipo30G0002800, Spipo31G0013200, Spipo0G0154600, Spipo10G0016000, Spipo13G0001600, Spipo28G0004600, Spipo20G0013400, Spipo2G0080000, Spipo14G0007400, Spipo19G0014800,
Spipo0G0122500, Spipo13G0041100, Spipo4G0101400, Spipo0G0174600, Spipo8G0009000, Spipo25G0006500, Spipo0G0117400, Spipo2G0085900, Spipo23G0018500, Spipo0G0145300, Spipo23G0017600, Spipo4G0061900, Spipo2G0107500, Spipo15G0037600, Spipo5G0056600, Spipo11G0060400, Spipo3G0102600, Spipo22G0013700, Spipo3G0095500, Spipo7G0034500, Spipo1G0099000, Spipo15G0031600, Spipo5G0069400, Spipo2G0067400, Spipo8G0043400,
Spipo6G0070600, Spipo9G0032100, Spipo16G0017700, Spipo0G0093900, Spipo15G0048500, Spipo31G0001600, Spipo16G0043800, Spipo22G0001800, Spipo5G0035000, Spipo23G0031900, Spipo0G0010600, Spipo8G0011000, Spipo21G0026500, Spipo2G0097400, Spipo9G0005600, Spipo23G0011400, Spipo13G0042000, Spipo16G0003000, Spipo12G0024800, Spipo27G0020200, Spipo14G0009300, Spipo0G0015800, Spipo21G0002300, Spipo0G0118000, Spipo3G0006800,
Spipo8G0006400, Spipo5G0012400, Spipo5G0001100, Spipo18G0026200, Spipo19G0004800, Spipo6G0017000, Spipo12G0025700, Spipo0G0081700, Spipo20G0037300, Spipo5G0057500, Spipo24G0002200, Spipo21G0009400, Spipo9G0008800, Spipo9G0001200, Spipo13G0040200, Spipo2G0036300, Spipo2G0057700, Spipo24G0030200, Spipo4G0011700, Spipo2G0097600, Spipo16G0054800, Spipo16G0014900, Spipo0G0169100, Spipo11G0012800, Spipo0G0121900,
Spipo19G0028600, Spipo4G0044800, Spipo14G0023200, Spipo30G0015800, Spipo9G0028300, Spipo4G0067600, Spipo17G0045600, Spipo4G0072400, Spipo17G0020800, Spipo4G0019500, Spipo4G0004100, Spipo2G0020800, Spipo9G0044600, Spipo21G0023700, Spipo11G0025400, Spipo15G0047200, Spipo18G0011200, Spipo23G0039300, Spipo1G0040100, Spipo22G0017600, Spipo17G0030800, Spipo15G0035000, Spipo2G0121500, Spipo20G0010000, Spipo17G0009600,
Spipo14G0055100, Spipo2G0039400, Spipo11G0042900, Spipo10G0006700, Spipo12G0025800, Spipo2G0075600, Spipo15G0030600, Spipo6G0016300, Spipo29G0009700, Spipo20G0025000, Spipo9G0031600, Spipo1G0013300, Spipo22G0031000, Spipo11G0018000, Spipo1G0104100, Spipo23G0006200, Spipo4G0018000, Spipo3G0026800, Spipo8G0024600, Spipo6G0054500, Spipo6G0004400, Spipo1G0090900, Spipo18G0016200, Spipo1G0091800, Spipo29G0015100,
Spipo6G0061000, Spipo1G0096500, Spipo13G0016500, Spipo29G0028100, Spipo0G0029600, Spipo17G0047400, Spipo5G0003700, Spipo22G0016000, Spipo1G0018100, Spipo14G0042600, Spipo6G0006900, Spipo23G0038400, Spipo16G0008600, Spipo20G0033900, Spipo6G0056200, Spipo30G0016300, Spipo20G0021300, Spipo15G0043800, Spipo11G0028100, Spipo20G0009900, Spipo9G0042000, Spipo1G0075800, Spipo2G0013600, Spipo1G0056700, Spipo15G0030900,
Spipo1G0017100, Spipo0G0087100, Spipo4G0071100, Spipo16G0027600, Spipo0G0124800, Spipo5G0036000, Spipo22G0032100, Spipo7G0018700, Spipo0G0050200, Spipo6G0034300, Spipo12G0050900, Spipo10G0042900, Spipo7G0017400, Spipo2G0111300, Spipo27G0017400, Spipo2G0082900, Spipo11G0026500, Spipo13G0033800, Spipo8G0008700, Spipo22G0000400, Spipo6G0064200, Spipo16G0024800, Spipo13G0026000, Spipo9G0029800, Spipo17G0028400,
Spipo21G0007800, Spipo2G0061600, Spipo8G0068400, Spipo0G0185300, Spipo7G0035000, Spipo14G0025500, Spipo29G0025700, Spipo6G0055300, Spipo17G0020500, Spipo1G0068100, Spipo7G0062000, Spipo23G0017300, Spipo13G0022100, Spipo8G0034400, Spipo17G0026300, Spipo16G0051800, Spipo7G0058900, Spipo0G0052200, Spipo30G0001600, Spipo26G0000700, Spipo14G0045000, Spipo3G0022500, Spipo30G0005000, Spipo11G0048900, Spipo31G0010000,
Spipo8G0071200, Spipo3G0107200, Spipo23G0013000, Spipo23G0007500, Spipo3G0101100, Spipo23G0039600, Spipo3G0015800, Spipo5G0066200, Spipo13G0019100, Spipo13G0010400, Spipo0G0125100, Spipo1G0029100, Spipo20G0014100, Spipo6G0017500, Spipo1G0100800, Spipo0G0091600, Spipo2G0071100, Spipo22G0030100, Spipo4G0049400, Spipo17G0028600, Spipo0G0184800, Spipo13G0053700, Spipo9G0041600, Spipo4G0063600, Spipo23G0003600,
Spipo12G0009000, Spipo4G0097900, Spipo15G0029700, Spipo4G0047700, Spipo23G0037000, Spipo15G0043500, Spipo0G0074800, Spipo2G0105800, Spipo1G0106500, Spipo14G0005600, Spipo1G0123700, Spipo5G0036700, Spipo14G0018400, Spipo0G0066000, Spipo6G0000100, Spipo3G0079000, Spipo10G0013100, Spipo2G0046400, Spipo7G0004100, Spipo17G0016700, Spipo15G0030700, Spipo13G0033600, Spipo2G0106800, Spipo4G0086200, Spipo8G0044400,
Spipo4G0019700, Spipo3G0099200, Spipo18G0030600, Spipo21G0035400, Spipo2G0046000, Spipo5G0024900, Spipo31G0000700, Spipo22G0012300, Spipo0G0162200, Spipo1G0068700, Spipo4G0012600, Spipo0G0175500, Spipo8G0018100, Spipo14G0034500, Spipo30G0013900, Spipo5G0077100, Spipo19G0026000, Spipo5G0010000, Spipo11G0032200, Spipo10G0049100, Spipo13G0029200, Spipo13G0023000, Spipo11G0033900, Spipo2G0039100, Spipo1G0096000,
Spipo11G0047100, Spipo1G0051300, Spipo9G0037700, Spipo2G0050000, Spipo18G0018800, Spipo0G0181800, Spipo18G0018900, Spipo11G0008900, Spipo15G0023000, Spipo7G0028900, Spipo6G0062000, Spipo29G0002000, Spipo3G0110600, Spipo7G0047400, Spipo7G0001800, Spipo12G0033900, Spipo3G0097800, Spipo29G0023500, Spipo8G0060900, Spipo11G0051700, Spipo3G0005300, Spipo10G0047600, Spipo22G0028400, Spipo8G0040200, Spipo0G0094300,
Spipo23G0018200, Spipo5G0065600, Spipo22G0016400, Spipo6G0067500, Spipo18G0021700, Spipo20G0003500, Spipo1G0087600, Spipo2G0046300, Spipo20G0015100, Spipo17G0008500, Spipo9G0039600, Spipo18G0030700, Spipo12G0017600, Spipo13G0053200, Spipo8G0063000, Spipo17G0014400, Spipo11G0044000, Spipo11G0059300, Spipo3G0109900, Spipo32G0009700, Spipo11G0030100, Spipo20G0031500, Spipo23G0026500, Spipo5G0053900, Spipo9G0027300,
Spipo0G0112600, Spipo16G0017800, Spipo0G0154400, Spipo22G0027700, Spipo14G0018300, Spipo4G0027700, Spipo0G0065700, Spipo20G0006600, Spipo29G0028900, Spipo3G0002800, Spipo0G0028800, Spipo25G0018400, Spipo14G0039100, Spipo8G0038300, Spipo2G0073300, Spipo9G0014300, Spipo3G0042300, Spipo11G0015800, Spipo13G0013100, Spipo9G0011000, Spipo10G0034100, Spipo1G0105100, Spipo11G0035300, Spipo1G0103300, Spipo29G0015200,
Spipo4G0013400, Spipo29G0003600, Spipo4G0053400, Spipo18G0006600, Spipo15G0012800, Spipo1G0073000, Spipo11G0062300, Spipo1G0086000, Spipo8G0040000, Spipo13G0042800, Spipo11G0000900, Spipo3G0090000, Spipo9G0000300, Spipo14G0057500, Spipo27G0008000, Spipo1G0039800, Spipo11G0048400, Spipo13G0025800, Spipo29G0008000, Spipo17G0028700, Spipo1G0117600, Spipo0G0095100, Spipo5G0071300, Spipo16G0021800, Spipo1G0052400,
Spipo28G0016900, Spipo2G0049000, Spipo17G0023900, Spipo5G0062800, Spipo2G0060200, Spipo11G0060300, Spipo0G0106100, Spipo16G0002700, Spipo11G0027300, Spipo8G0033400, Spipo6G0031800, Spipo16G0049700, Spipo4G0021600, Spipo3G0091900, Spipo22G0006400, Spipo7G0044800, Spipo14G0014600, Spipo7G0050800, Spipo8G0011700, Spipo10G0002300, Spipo7G0001300, Spipo7G0024800, Spipo0G0115400, Spipo13G0006900, Spipo4G0098300,
Spipo15G0045400, Spipo19G0001500, Spipo16G0036500, Spipo31G0001500, Spipo0G0071700, Spipo1G0003100, Spipo6G0048700, Spipo31G0004100, Spipo1G0102100, Spipo11G0056700, Spipo28G0025000, Spipo26G0025400, Spipo23G0011500, Spipo1G0046300, Spipo2G0025400, Spipo11G0020000, Spipo7G0001000, Spipo18G0006800, Spipo2G0123500, Spipo23G0039700, Spipo4G0032800, Spipo13G0036000, Spipo11G0045800, Spipo0G0002600, Spipo18G0006400,
Spipo16G0034400, Spipo21G0002100, Spipo6G0062200, Spipo2G0124500, Spipo19G0032800, Spipo4G0014100, Spipo16G0026200, Spipo12G0042400, Spipo9G0035600, Spipo27G0015700, Spipo26G0013700, Spipo1G0099600, Spipo23G0025100, Spipo16G0016800, Spipo5G0058400, Spipo8G0054900, Spipo0G0001400, Spipo24G0005900, Spipo1G0095400, Spipo16G0034300, Spipo10G0056100, Spipo1G0091600, Spipo0G0064300, Spipo17G0023500, Spipo5G0038400,
Spipo4G0008300, Spipo9G0029900, Spipo27G0008400, Spipo10G0021700, Spipo0G0099400, Spipo4G0069900, Spipo7G0058200, Spipo1G0059700, Spipo24G0019100, Spipo6G0053100, Spipo29G0027100, Spipo8G0040500, Spipo7G0031800, Spipo6G0047200, Spipo5G0004500, Spipo1G0032600, Spipo4G0054900, Spipo23G0029500, Spipo17G0017400, Spipo8G0061800, Spipo17G0013600, Spipo6G0048000, Spipo8G0033600, Spipo16G0053600, Spipo1G0008900,
Spipo2G0117900, Spipo17G0016100, Spipo10G0002000, Spipo7G0023700, Spipo13G0029800, Spipo3G0110900, Spipo10G0036000, Spipo13G0024000, Spipo24G0008400, Spipo6G0001900, Spipo10G0044600, Spipo8G0070200, Spipo2G0005300, Spipo18G0027700, Spipo7G0024300, Spipo16G0046000, Spipo3G0097000, Spipo18G0011100, Spipo2G0035500, Spipo16G0049100, Spipo2G0003600, Spipo0G0029000, Spipo4G0059300, Spipo7G0008500, Spipo4G0014300,
Spipo0G0142000, Spipo17G0014500, Spipo9G0009300, Spipo15G0011900, Spipo7G0040100, Spipo0G0139500, Spipo19G0016400, Spipo2G0043500, Spipo21G0033000, Spipo16G0019800, Spipo28G0019700, Spipo7G0067700, Spipo1G0010300, Spipo7G0014300, Spipo2G0068000, Spipo24G0010200, Spipo15G0046400, Spipo5G0057900, Spipo1G0018200, Spipo13G0036700, Spipo18G0036100, Spipo4G0063200, Spipo26G0011800, Spipo7G0035700, Spipo7G0014700,
Spipo5G0020000, Spipo6G0036600, Spipo31G0002900, Spipo17G0027000, Spipo29G0010000, Spipo6G0031100, Spipo1G0105800, Spipo12G0044700, Spipo6G0071200, Spipo20G0022900, Spipo8G0004200, Spipo6G0044200, Spipo9G0047900, Spipo6G0047100, Spipo11G0019300, Spipo12G0015800, Spipo13G0057600, Spipo28G0008700, Spipo7G0014600, Spipo4G0091300, Spipo13G0014900, Spipo1G0102500, Spipo13G0024600, Spipo4G0076900, Spipo0G0049500,
Spipo12G0002500, Spipo18G0012100, Spipo23G0002700, Spipo0G0111200, Spipo0G0036500, Spipo3G0095700, Spipo23G0037300, Spipo2G0063800, Spipo10G0001400, Spipo6G0038900, Spipo5G0078000, Spipo2G0042900, Spipo12G0052700, Spipo16G0045300, Spipo3G0082000, Spipo4G0014600, Spipo14G0029900, Spipo11G0063000, Spipo9G0038900, Spipo1G0072300, Spipo30G0001200, Spipo24G0024400, Spipo4G0028600, Spipo16G0016400, Spipo10G0032900,
Spipo5G0005700, Spipo30G0004300, Spipo7G0036300, Spipo15G0028100, Spipo0G0153100, Spipo0G0166400, Spipo13G0030600, Spipo20G0030500, Spipo5G0008900, Spipo22G0022400, Spipo9G0021100, Spipo17G0005500, Spipo16G0051000, Spipo8G0017400, Spipo17G0016900, Spipo16G0042300, Spipo1G0067200, Spipo5G0032400, Spipo4G0078000, Spipo0G0167500, Spipo22G0035000, Spipo8G0070400, Spipo24G0022400, Spipo18G0034300, Spipo21G0025900,
Spipo1G0062000, Spipo15G0028400, Spipo10G0048500, Spipo4G0044500, Spipo1G0104700, Spipo14G0037100, Spipo23G0013200, Spipo3G0087800, Spipo9G0051900, Spipo27G0020000, Spipo24G0014700, Spipo3G0081900, Spipo0G0007400, Spipo1G0080100, Spipo13G0055000, Spipo11G0001200, Spipo22G0011300, Spipo3G0048600, Spipo3G0095100, Spipo16G0053500, Spipo7G0032800, Spipo27G0014700, Spipo1G0018300, Spipo8G0052200, Spipo0G0074900,
Spipo4G0026500, Spipo11G0059500, Spipo11G0033500, Spipo7G0025500, Spipo28G0007800, Spipo2G0092700, Spipo17G0006400, Spipo1G0015300, Spipo8G0049100, Spipo3G0031700, Spipo11G0017400, Spipo13G0022800, Spipo29G0020500, Spipo1G0009600, Spipo8G0055000, Spipo17G0016500, Spipo26G0015900, Spipo30G0010400, Spipo8G0051500, Spipo24G0025000, Spipo10G0053100, Spipo0G0023700, Spipo18G0019500, Spipo20G0012500, Spipo18G0034200,
Spipo11G0025500, Spipo7G0068500, Spipo0G0149300, Spipo12G0041700, Spipo9G0026400, Spipo12G0054900, Spipo6G0069600, Spipo17G0006300, Spipo15G0047600, Spipo22G0005600, Spipo18G0023600, Spipo2G0098600, Spipo8G0064500, Spipo8G0033700, Spipo9G0038500, Spipo16G0001100, Spipo0G0096400, Spipo14G0036400, Spipo1G0064100, Spipo19G0023900, Spipo4G0059900, Spipo4G0014900, Spipo29G0001200, Spipo14G0056000, Spipo8G0014600,
Spipo2G0118200, Spipo9G0003900, Spipo3G0004000, Spipo10G0045900, Spipo24G0006500, Spipo13G0032900, Spipo11G0027600, Spipo7G0035100, Spipo16G0022000, Spipo2G0069300, Spipo29G0014400, Spipo29G0007900, Spipo27G0020900, Spipo26G0004100, Spipo4G0107900, Spipo4G0012400, Spipo13G0016600, Spipo8G0014800, Spipo11G0007900, Spipo0G0154500, Spipo2G0023800, Spipo1G0122000, Spipo16G0040800, Spipo14G0043100, Spipo20G0012200,
Spipo12G0015900, Spipo8G0053100, Spipo15G0042100, Spipo3G0062700, Spipo7G0036200, Spipo10G0030200, Spipo3G0050700, Spipo3G0113000, Spipo17G0033600, Spipo6G0058600, Spipo3G0089200, Spipo12G0018900, Spipo4G0073200, Spipo21G0000900, Spipo10G0019800, Spipo22G0036400, Spipo2G0061000, Spipo9G0040000, Spipo5G0025200, Spipo4G0051100, Spipo1G0021300, Spipo5G0040000, Spipo15G0003400, Spipo1G0021600, Spipo1G0062200,
Spipo0G0095900, Spipo13G0055400, Spipo3G0029400, Spipo18G0034100, Spipo16G0005700, Spipo32G0006500, Spipo28G0011400, Spipo25G0016300, Spipo14G0003100, Spipo28G0013100, Spipo17G0007500, Spipo28G0025100, Spipo14G0041100, Spipo11G0043900, Spipo2G0062900, Spipo3G0024900, Spipo0G0054700, Spipo16G0013200, Spipo11G0030500, Spipo7G0043800, Spipo5G0005600, Spipo20G0034000, Spipo5G0050400, Spipo1G0117800, Spipo13G0033900,
Spipo22G0032700, Spipo4G0074700, Spipo32G0004500, Spipo18G0011600, Spipo14G0014400, Spipo4G0013700, Spipo2G0100400, Spipo5G0045200, Spipo16G0042200, Spipo18G0006200, Spipo11G0024100, Spipo17G0039900, Spipo30G0012000, Spipo0G0044000, Spipo19G0034400, Spipo26G0030000, Spipo14G0053900, Spipo30G0015100, Spipo3G0109200, Spipo22G0033800, Spipo1G0111700, Spipo23G0005400, Spipo6G0072100, Spipo3G0067000, Spipo0G0120000,
Spipo0G0175100, Spipo0G0079300, Spipo17G0021500, Spipo9G0048400, Spipo0G0093400, Spipo11G0025000, Spipo29G0025600, Spipo14G0013800, Spipo18G0030800
